MapMan bin: Protein biosynthesis > ribosome biogenesis > small ribosomal subunit (SSU) > SSU proteome > component RPS9
Species: Utricularia gibba
Database: MapMan bin assignment (PLAZA 5.0)
Identifier: 17.1.3.1.10
Parent bin: Protein biosynthesis > ribosome biogenesis > small ribosomal subunit (SSU) > SSU proteome

Genes assigned to this bin (4):
unitig_22.g5544, unitig_62.g23687, unitig_8.g3950, unitig_52.g17170
